Protoporphyrin-IX biosynthesis in Melopsittacus undulatus

Class: Porphyrin-containing compound metabolism. Proteins placed by automatic annotation (unreviewed entries).

Sub-pathway: 5-aminolevulinate from glycine
Step 1 of 1: 5-aminolevulinate synthase (EC 2.3.1.37). Genes: LOC101879853 (A0A8C6JCQ7)
  succinyl-CoA + glycine + H(+) = 5-aminolevulinate + CO2 + CoA [RHEA:12921]

Sub-pathway: coproporphyrinogen-III from 5-aminolevulinate
Step 1 of 4: porphobilinogen synthase (EC 4.2.1.24). Genes: LOC101878935 (A0A8C6IRA9)
  2 5-aminolevulinate = porphobilinogen + 2 H2O + H(+) [RHEA:24064]
Step 2 of 4: hydroxymethylbilane synthase (EC 2.5.1.61). Genes: LOC101872223 (A0A8C6JEU6)
  4 porphobilinogen + H2O = hydroxymethylbilane + 4 NH4(+) [RHEA:13185]
Step 3 of 4: uroporphyrinogen-III synthase (EC 4.2.1.75). Genes: LOC101870205 (A0A8C6K3D0)
  hydroxymethylbilane = uroporphyrinogen III + H2O [RHEA:18965]
Step 4 of 4: uroporphyrinogen decarboxylase (EC 4.1.1.37). Genes: LOC101878862 (A0A8C6JI03)
  uroporphyrinogen III + 4 H(+) = coproporphyrinogen III + 4 CO2 [RHEA:19865]
  uroporphyrinogen I + 4 H(+) = coproporphyrinogen I + 4 CO2 [RHEA:31239]

Sub-pathway: protoporphyrinogen-IX from coproporphyrinogen-III (O2 route)
Step 1 of 1: coproporphyrinogen oxidase (EC 1.3.3.3). Genes: LOC101876463 (A0A8C6J2Q4)
  coproporphyrinogen III + O2 + 2 H(+) = protoporphyrinogen IX + 2 CO2 + 2 H2O [RHEA:18257]
